Spipo0G0158000 targets
Spirodela polyrhiza, PlantRegMap

Method: promoter scan with the factor's binding motif, no further support

Genes with the motif in their promoter (953):
Spipo0G0000100, Spipo0G0003300, Spipo0G0003800, Spipo0G0012700, Spipo0G0016200, Spipo0G0017600, Spipo0G0020000, Spipo0G0022500, Spipo0G0023200, Spipo0G0023600, Spipo0G0027300, Spipo0G0030500, Spipo0G0030900, Spipo0G0045000, Spipo0G0045400, Spipo0G0048200, Spipo0G0048400, Spipo0G0048500, Spipo0G0053200, Spipo0G0054100, Spipo0G0057400, Spipo0G0063200, Spipo0G0067600, Spipo0G0068100, Spipo0G0068400,
Spipo0G0070000, Spipo0G0070100, Spipo0G0071200, Spipo0G0071600, Spipo0G0071900, Spipo0G0072000, Spipo0G0075100, Spipo0G0075500, Spipo0G0076500, Spipo0G0076700, Spipo0G0077400, Spipo0G0079200, Spipo0G0079300, Spipo0G0081800, Spipo0G0082400, Spipo0G0084900, Spipo0G0086900, Spipo0G0093300, Spipo0G0094400, Spipo0G0098600, Spipo0G0099100, Spipo0G0099900, Spipo0G0100200, Spipo0G0100700, Spipo0G0107900,
Spipo0G0108100, Spipo0G0112100, Spipo0G0112300, Spipo0G0116300, Spipo0G0118300, Spipo0G0118700, Spipo0G0127900, Spipo0G0128000, Spipo0G0128100, Spipo0G0132300, Spipo0G0132800, Spipo0G0134400, Spipo0G0138600, Spipo0G0138800, Spipo0G0141000, Spipo0G0142800, Spipo0G0144900, Spipo0G0149900, Spipo0G0151600, Spipo0G0154200, Spipo0G0159400, Spipo0G0160500, Spipo0G0161300, Spipo0G0161500, Spipo0G0163200,
Spipo0G0164000, Spipo0G0168700, Spipo0G0172600, Spipo0G0172700, Spipo0G0177500, Spipo0G0180900, Spipo0G0183100, Spipo0G0185400, Spipo0G0187700, Spipo10G0003300, Spipo10G0003400, Spipo10G0004400, Spipo10G0004500, Spipo10G0004600, Spipo10G0005300, Spipo10G0005600, Spipo10G0005700, Spipo10G0009000, Spipo10G0009100, Spipo10G0010100, Spipo10G0011200, Spipo10G0011900, Spipo10G0013100, Spipo10G0013700, Spipo10G0014200,
Spipo10G0019700, Spipo10G0023100, Spipo10G0023200, Spipo10G0024300, Spipo10G0028300, Spipo10G0031900, Spipo10G0032000, Spipo10G0034000, Spipo10G0035200, Spipo10G0035900, Spipo10G0036400, Spipo10G0036500, Spipo10G0037000, Spipo10G0037900, Spipo10G0038600, Spipo10G0038700, Spipo10G0041500, Spipo10G0045800, Spipo10G0045900, Spipo10G0046600, Spipo10G0050700, Spipo10G0051700, Spipo10G0052500, Spipo10G0054900, Spipo10G0055400,
Spipo10G0055700, Spipo11G0001700, Spipo11G0009400, Spipo11G0010000, Spipo11G0012600, Spipo11G0014400, Spipo11G0015000, Spipo11G0016300, Spipo11G0016500, Spipo11G0017400, Spipo11G0023000, Spipo11G0026900, Spipo11G0029400, Spipo11G0031800, Spipo11G0032400, Spipo11G0035400, Spipo11G0041300, Spipo11G0045200, Spipo11G0046500, Spipo11G0046800, Spipo11G0046900, Spipo11G0048800, Spipo11G0049500, Spipo11G0051400, Spipo11G0054700,
Spipo11G0056500, Spipo11G0066000, Spipo12G0006700, Spipo12G0007400, Spipo12G0010900, Spipo12G0015200, Spipo12G0015700, Spipo12G0016500, Spipo12G0017800, Spipo12G0021100, Spipo12G0022100, Spipo12G0026400, Spipo12G0027200, Spipo12G0028600, Spipo12G0029400, Spipo12G0039700, Spipo12G0043700, Spipo12G0047700, Spipo12G0049400, Spipo12G0050000, Spipo12G0050900, Spipo12G0051900, Spipo12G0053400, Spipo12G0061500, Spipo12G0061800,
Spipo12G0065200, Spipo12G0066900, Spipo13G0004200, Spipo13G0004400, Spipo13G0014000, Spipo13G0022200, Spipo13G0024000, Spipo13G0024500, Spipo13G0026400, Spipo13G0028600, Spipo13G0028700, Spipo13G0029000, Spipo13G0029500, Spipo13G0034600, Spipo13G0036300, Spipo13G0038100, Spipo13G0038400, Spipo13G0038500, Spipo13G0038600, Spipo13G0040000, Spipo13G0043100, Spipo13G0045000, Spipo13G0046900, Spipo13G0047100, Spipo13G0047300,
Spipo13G0047400, Spipo13G0050800, Spipo13G0051500, Spipo13G0051800, Spipo13G0052800, Spipo13G0053000, Spipo13G0053100, Spipo13G0056300, Spipo13G0056700, Spipo13G0057300, Spipo14G0004000, Spipo14G0004200, Spipo14G0004700, Spipo14G0005700, Spipo14G0006100, Spipo14G0006300, Spipo14G0007700, Spipo14G0013600, Spipo14G0014200, Spipo14G0014700, Spipo14G0015100, Spipo14G0018900, Spipo14G0021000, Spipo14G0025700, Spipo14G0026200,
Spipo14G0028200, Spipo14G0028500, Spipo14G0028600, Spipo14G0029000, Spipo14G0029100, Spipo14G0029700, Spipo14G0029800, Spipo14G0030400, Spipo14G0032800, Spipo14G0032900, Spipo14G0035900, Spipo14G0037000, Spipo14G0037500, Spipo14G0039400, Spipo14G0040300, Spipo14G0045000, Spipo14G0046400, Spipo14G0049900, Spipo14G0051000, Spipo14G0053100, Spipo14G0053400, Spipo14G0058400, Spipo14G0058500, Spipo15G0001400, Spipo15G0003300,
Spipo15G0009400, Spipo15G0012100, Spipo15G0016700, Spipo15G0017100, Spipo15G0018400, Spipo15G0019100, Spipo15G0019600, Spipo15G0019700, Spipo15G0021800, Spipo15G0025600, Spipo15G0026100, Spipo15G0028900, Spipo15G0030400, Spipo15G0031800, Spipo15G0036300, Spipo15G0046200, Spipo16G0002200, Spipo16G0002300, Spipo16G0002600, Spipo16G0005000, Spipo16G0010400, Spipo16G0013900, Spipo16G0014000, Spipo16G0014700, Spipo16G0018600,
Spipo16G0019900, Spipo16G0021300, Spipo16G0022100, Spipo16G0022500, Spipo16G0026800, Spipo16G0028200, Spipo16G0029100, Spipo16G0031800, Spipo16G0033500, Spipo16G0037600, Spipo16G0041200, Spipo16G0043100, Spipo16G0046100, Spipo16G0046700, Spipo16G0047200, Spipo16G0047900, Spipo17G0000900, Spipo17G0005400, Spipo17G0006300, Spipo17G0006400, Spipo17G0006500, Spipo17G0015600, Spipo17G0015700, Spipo17G0016600, Spipo17G0018700,
Spipo17G0019100, Spipo17G0020100, Spipo17G0026900, Spipo17G0032200, Spipo17G0033300, Spipo17G0033400, Spipo17G0034100, Spipo17G0034800, Spipo17G0036000, Spipo17G0036100, Spipo17G0037700, Spipo17G0038900, Spipo17G0041500, Spipo17G0043200, Spipo17G0044300, Spipo17G0045000, Spipo17G0045400, Spipo17G0045500, Spipo18G0000400, Spipo18G0002000, Spipo18G0002700, Spipo18G0004500, Spipo18G0004800, Spipo18G0009200, Spipo18G0011400,
Spipo18G0012600, Spipo18G0013200, Spipo18G0014000, Spipo18G0015500, Spipo18G0016400, Spipo18G0018400, Spipo18G0020600, Spipo18G0024500, Spipo18G0028100, Spipo18G0028200, Spipo18G0028300, Spipo18G0028800, Spipo18G0034900, Spipo18G0035500, Spipo18G0036600, Spipo18G0037700, Spipo19G0002400, Spipo19G0002600, Spipo19G0006500, Spipo19G0007300, Spipo19G0007600, Spipo19G0010700, Spipo19G0012200, Spipo19G0013300, Spipo19G0015800,
Spipo19G0015900, Spipo19G0017400, Spipo19G0020200, Spipo19G0021400, Spipo19G0021600, Spipo19G0021700, Spipo19G0022500, Spipo19G0024400, Spipo19G0025000, Spipo19G0026800, Spipo19G0028300, Spipo19G0028800, Spipo19G0030300, Spipo19G0031700, Spipo19G0032000, Spipo19G0033400, Spipo1G0004100, Spipo1G0004500, Spipo1G0005100, Spipo1G0006200, Spipo1G0007800, Spipo1G0009200, Spipo1G0009900, Spipo1G0010000, Spipo1G0013600,
Spipo1G0015300, Spipo1G0020700, Spipo1G0021800, Spipo1G0022200, Spipo1G0023500, Spipo1G0023600, Spipo1G0023700, Spipo1G0023900, Spipo1G0024000, Spipo1G0028800, Spipo1G0030100, Spipo1G0032900, Spipo1G0041200, Spipo1G0042200, Spipo1G0047500, Spipo1G0050700, Spipo1G0051300, Spipo1G0051400, Spipo1G0055900, Spipo1G0059600, Spipo1G0061200, Spipo1G0062900, Spipo1G0064900, Spipo1G0069300, Spipo1G0070000,
Spipo1G0073900, Spipo1G0075700, Spipo1G0077500, Spipo1G0079600, Spipo1G0081100, Spipo1G0081200, Spipo1G0088500, Spipo1G0088600, Spipo1G0088700, Spipo1G0094200, Spipo1G0094600, Spipo1G0094700, Spipo1G0095800, Spipo1G0096300, Spipo1G0097000, Spipo1G0097300, Spipo1G0098200, Spipo1G0098500, Spipo1G0107500, Spipo1G0109100, Spipo1G0109300, Spipo1G0110800, Spipo1G0113100, Spipo1G0114800, Spipo1G0115700,
Spipo1G0118500, Spipo1G0120200, Spipo1G0121000, Spipo1G0121700, Spipo1G0122300, Spipo20G0000900, Spipo20G0001000, Spipo20G0001600, Spipo20G0001900, Spipo20G0002400, Spipo20G0003100, Spipo20G0003400, Spipo20G0004100, Spipo20G0004800, Spipo20G0006200, Spipo20G0007100, Spipo20G0009800, Spipo20G0010500, Spipo20G0013300, Spipo20G0013900, Spipo20G0015400, Spipo20G0017300, Spipo20G0019300, Spipo20G0022600, Spipo20G0024300,
Spipo20G0025800, Spipo20G0026400, Spipo20G0029200, Spipo20G0033000, Spipo20G0034700, Spipo20G0035200, Spipo20G0035400, Spipo21G0001400, Spipo21G0006500, Spipo21G0007500, Spipo21G0008100, Spipo21G0008200, Spipo21G0014100, Spipo21G0017100, Spipo21G0017200, Spipo21G0020000, Spipo21G0020700, Spipo21G0021400, Spipo21G0021500, Spipo21G0024400, Spipo21G0026900, Spipo21G0027800, Spipo21G0030000, Spipo21G0031700, Spipo21G0035500,
Spipo21G0036700, Spipo21G0037400, Spipo21G0037500, Spipo21G0037600, Spipo21G0038900, Spipo21G0040400, Spipo21G0040900, Spipo21G0041000, Spipo21G0042400, Spipo21G0042600, Spipo22G0000100, Spipo22G0002700, Spipo22G0011500, Spipo22G0013900, Spipo22G0025800, Spipo22G0033000, Spipo22G0034400, Spipo22G0035200, Spipo23G0004200, Spipo23G0005700, Spipo23G0007300, Spipo23G0008300, Spipo23G0008600, Spipo23G0027000, Spipo23G0027100,
Spipo23G0027500, Spipo23G0030100, Spipo23G0032700, Spipo23G0032800, Spipo23G0044300, Spipo24G0002400, Spipo24G0003700, Spipo24G0007500, Spipo24G0009000, Spipo24G0010600, Spipo24G0010700, Spipo24G0010900, Spipo24G0013300, Spipo24G0013400, Spipo24G0015400, Spipo24G0015600, Spipo24G0016900, Spipo24G0017900, Spipo24G0020200, Spipo24G0021000, Spipo24G0029500, Spipo25G0002800, Spipo25G0003100, Spipo25G0003400, Spipo25G0003600,
Spipo25G0004500, Spipo25G0005200, Spipo25G0007600, Spipo25G0008100, Spipo25G0008200, Spipo25G0008300, Spipo25G0009000, Spipo25G0009800, Spipo25G0010500, Spipo25G0011800, Spipo25G0011900, Spipo25G0012900, Spipo25G0017800, Spipo25G0019300, Spipo26G0000100, Spipo26G0000200, Spipo26G0003900, Spipo26G0007300, Spipo26G0009500, Spipo26G0027300, Spipo27G0000200, Spipo27G0000300, Spipo27G0002400, Spipo27G0012600, Spipo27G0014600,
Spipo27G0016700, Spipo28G0003700, Spipo28G0004800, Spipo28G0006000, Spipo28G0013400, Spipo28G0014500, Spipo28G0015200, Spipo28G0015300, Spipo28G0021200, Spipo28G0021300, Spipo28G0021700, Spipo28G0022300, Spipo28G0024900, Spipo28G0025400, Spipo28G0026800, Spipo29G0001100, Spipo29G0002100, Spipo29G0002400, Spipo29G0004900, Spipo29G0005700, Spipo29G0006700, Spipo29G0008300, Spipo29G0008500, Spipo29G0009500, Spipo29G0012100,
Spipo29G0014600, Spipo29G0016700, Spipo29G0017300, Spipo29G0019300, Spipo29G0020300, Spipo29G0021000, Spipo2G0010800, Spipo2G0010900, Spipo2G0011900, Spipo2G0013500, Spipo2G0015900, Spipo2G0016200, Spipo2G0020400, Spipo2G0020600, Spipo2G0022200, Spipo2G0022600, Spipo2G0025100, Spipo2G0027100, Spipo2G0027500, Spipo2G0028400, Spipo2G0028500, Spipo2G0030000, Spipo2G0032200, Spipo2G0033100, Spipo2G0036400,
Spipo2G0039900, Spipo2G0040800, Spipo2G0041700, Spipo2G0042600, Spipo2G0043100, Spipo2G0045300, Spipo2G0047300, Spipo2G0049800, Spipo2G0050800, Spipo2G0052300, Spipo2G0056100, Spipo2G0063400, Spipo2G0063800, Spipo2G0064200, Spipo2G0064400, Spipo2G0065600, Spipo2G0066200, Spipo2G0068300, Spipo2G0068500, Spipo2G0077200, Spipo2G0081600, Spipo2G0083000, Spipo2G0086700, Spipo2G0088400, Spipo2G0092500,
Spipo2G0099500, Spipo2G0099600, Spipo2G0108700, Spipo2G0109200, Spipo2G0109700, Spipo2G0110100, Spipo2G0112000, Spipo2G0112300, Spipo2G0112800, Spipo2G0115300, Spipo2G0115400, Spipo2G0120400, Spipo30G0001800, Spipo30G0002200, Spipo30G0002800, Spipo30G0004900, Spipo30G0005300, Spipo30G0005700, Spipo30G0006500, Spipo30G0007200, Spipo30G0007600, Spipo30G0011500, Spipo30G0012200, Spipo30G0012300, Spipo31G0000700,
Spipo31G0002000, Spipo31G0003600, Spipo31G0005200, Spipo31G0006300, Spipo31G0008500, Spipo31G0011400, Spipo31G0012600, Spipo32G0002600, Spipo32G0002700, Spipo32G0004400, Spipo3G0001900, Spipo3G0015600, Spipo3G0016900, Spipo3G0017500, Spipo3G0018100, Spipo3G0028400, Spipo3G0028500, Spipo3G0028800, Spipo3G0029700, Spipo3G0031300, Spipo3G0033200, Spipo3G0034800, Spipo3G0039200, Spipo3G0040000, Spipo3G0041200,
Spipo3G0043700, Spipo3G0044000, Spipo3G0044500, Spipo3G0044600, Spipo3G0048700, Spipo3G0053200, Spipo3G0055000, Spipo3G0055900, Spipo3G0058800, Spipo3G0062100, Spipo3G0065800, Spipo3G0067000, Spipo3G0067400, Spipo3G0068100, Spipo3G0068300, Spipo3G0068600, Spipo3G0069000, Spipo3G0070400, Spipo3G0070700, Spipo3G0071700, Spipo3G0072800, Spipo3G0078300, Spipo3G0079300, Spipo3G0086000, Spipo3G0086100,
Spipo3G0086500, Spipo3G0091400, Spipo3G0091800, Spipo3G0092500, Spipo3G0093400, Spipo3G0095400, Spipo3G0101200, Spipo3G0102800, Spipo3G0103000, Spipo3G0104100, Spipo3G0104300, Spipo3G0105700, Spipo4G0002100, Spipo4G0003300, Spipo4G0004800, Spipo4G0005500, Spipo4G0006700, Spipo4G0014400, Spipo4G0015200, Spipo4G0016900, Spipo4G0017900, Spipo4G0020500, Spipo4G0020600, Spipo4G0021700, Spipo4G0024300,
Spipo4G0025100, Spipo4G0025500, Spipo4G0025700, Spipo4G0027200, Spipo4G0029800, Spipo4G0031600, Spipo4G0032000, Spipo4G0032200, Spipo4G0034900, Spipo4G0037400, Spipo4G0040800, Spipo4G0042300, Spipo4G0044900, Spipo4G0047000, Spipo4G0049500, Spipo4G0050700, Spipo4G0051100, Spipo4G0051500, Spipo4G0059200, Spipo4G0060600, Spipo4G0064600, Spipo4G0066200, Spipo4G0067500, Spipo4G0068400, Spipo4G0074600,
Spipo4G0080600, Spipo4G0080900, Spipo4G0083700, Spipo4G0085500, Spipo4G0087900, Spipo4G0088200, Spipo4G0088300, Spipo4G0092200, Spipo4G0095200, Spipo4G0099500, Spipo4G0103400, Spipo4G0110900, Spipo4G0112700, Spipo4G0112800, Spipo4G0114400, Spipo5G0000200, Spipo5G0004000, Spipo5G0005300, Spipo5G0005800, Spipo5G0005900, Spipo5G0006000, Spipo5G0006200, Spipo5G0011100, Spipo5G0012000, Spipo5G0012800,
Spipo5G0013700, Spipo5G0019000, Spipo5G0019900, Spipo5G0020800, Spipo5G0023200, Spipo5G0026100, Spipo5G0031000, Spipo5G0033000, Spipo5G0033400, Spipo5G0034400, Spipo5G0036200, Spipo5G0036800, Spipo5G0040300, Spipo5G0041800, Spipo5G0042000, Spipo5G0042100, Spipo5G0042800, Spipo5G0045500, Spipo5G0048400, Spipo5G0049200, Spipo5G0053500, Spipo5G0055400, Spipo5G0057400, Spipo5G0058100, Spipo5G0058200,
Spipo5G0059700, Spipo5G0061000, Spipo5G0061700, Spipo5G0067600, Spipo5G0073500, Spipo5G0074800, Spipo6G0001800, Spipo6G0006000, Spipo6G0008300, Spipo6G0009000, Spipo6G0009900, Spipo6G0013000, Spipo6G0013900, Spipo6G0014300, Spipo6G0015100, Spipo6G0017600, Spipo6G0018200, Spipo6G0018400, Spipo6G0019600, Spipo6G0020100, Spipo6G0020600, Spipo6G0021500, Spipo6G0021700, Spipo6G0024000, Spipo6G0027400,
Spipo6G0027600, Spipo6G0028700, Spipo6G0029300, Spipo6G0031400, Spipo6G0034600, Spipo6G0037000, Spipo6G0039500, Spipo6G0040500, Spipo6G0042100, Spipo6G0043200, Spipo6G0050100, Spipo6G0053300, Spipo6G0056300, Spipo6G0057100, Spipo6G0057200, Spipo6G0059000, Spipo6G0067600, Spipo6G0069100, Spipo6G0070300, Spipo6G0071000, Spipo6G0073600, Spipo7G0001900, Spipo7G0002600, Spipo7G0003100, Spipo7G0005500,
Spipo7G0007100, Spipo7G0010000, Spipo7G0013500, Spipo7G0014200, Spipo7G0014500, Spipo7G0016000, Spipo7G0018200, Spipo7G0021300, Spipo7G0023200, Spipo7G0025100, Spipo7G0026000, Spipo7G0026900, Spipo7G0030000, Spipo7G0030100, Spipo7G0033600, Spipo7G0033800, Spipo7G0034600, Spipo7G0038800, Spipo7G0042600, Spipo7G0043500, Spipo7G0046100, Spipo7G0049000, Spipo7G0049100, Spipo7G0050800, Spipo7G0057000,
Spipo7G0057500, Spipo7G0058400, Spipo7G0063400, Spipo7G0065300, Spipo7G0066300, Spipo7G0067800, Spipo7G0069100, Spipo7G0069200, Spipo8G0002800, Spipo8G0002900, Spipo8G0003900, Spipo8G0006200, Spipo8G0008100, Spipo8G0010500, Spipo8G0011000, Spipo8G0011100, Spipo8G0013800, Spipo8G0020100, Spipo8G0022200, Spipo8G0024600, Spipo8G0025800, Spipo8G0028000, Spipo8G0029100, Spipo8G0031300, Spipo8G0032900,
Spipo8G0033300, Spipo8G0036500, Spipo8G0038700, Spipo8G0039800, Spipo8G0041100, Spipo8G0042400, Spipo8G0042700, Spipo8G0043800, Spipo8G0045300, Spipo8G0049400, Spipo8G0049500, Spipo8G0050100, Spipo8G0050600, Spipo8G0051600, Spipo8G0059800, Spipo8G0060000, Spipo8G0060300, Spipo8G0060500, Spipo8G0060900, Spipo8G0065900, Spipo8G0066000, Spipo8G0071200, Spipo9G0000800, Spipo9G0003700, Spipo9G0004200,
Spipo9G0010300, Spipo9G0010400, Spipo9G0014800, Spipo9G0017800, Spipo9G0018200, Spipo9G0020600, Spipo9G0021100, Spipo9G0021600, Spipo9G0021900, Spipo9G0022000, Spipo9G0022500, Spipo9G0022800, Spipo9G0025100, Spipo9G0026100, Spipo9G0027500, Spipo9G0031200, Spipo9G0037300, Spipo9G0037400, Spipo9G0038900, Spipo9G0040100, Spipo9G0043100, Spipo9G0053100, Spipo9G0059900, Spipo9G0060000, Spipo9G0061500,
Spipo9G0062500, Spipo9G0065100, Spipo9G0067500
